# ETT targets

Organism: Arabidopsis thaliana
Source: PlantRegMap
Method: promoter motif matches that lie in conserved elements or pass the FunTFBS conservation filter

Targets with a functional binding site (FunTFBS) (24):
AT5G46874, AT2G43945, ATH9, IAA2, AT2G28120, ABS2, IAA1, RVE2, AT3G07910, IDD2, AT1G73740, AT5G14011, SYP132, AT1G72420, MYB107, PSBQA, AT3G09870, AT1G09575, ATK1, AT5G08075, AT1G24130, AT1G66345, AT5G03870, ATSYTF

Targets with a motif in a conserved element (161):
EDS1, AT2G46493, AT4G38870, AT2G26730, AT2G21690, EM1, EMB2219, AT5G50290, AT5G23510, PLS, AT2G04860, AT5G56980, AT1G14670, AT3G24360, AT1G56145, BAG2, AT1G12850, AT5G23350, AT3G07340, AT1G30515, AT5G51780, AT4G23530, AT5G19490, UNE1, AT4G01110,
PPAN, PUP14, UPP, AT5G15400, RAS1, AT3G03680, SDIR1, AT5G39895, AT5G15725, AT1G19070, AT3G15290, AT1G16320, AT2G21700, RDM4, AT1G32810, AT4G31680, AT3G50550, AT5G66010, ARO3, KCS18, PIMT2, AT1G67310, CNGC16, AT2G23120, GPP1,
FLA16, KLCR3, AT3G02010, SULTR3;1, scpl25, PSB27, AT1G02070, AT1G13470, ELF4-L4, AT4G32630, SOS4, CUC1, AT1G69800, ATCG00370, AT5G10695, GTR1, AT3G50370, AT2G46494, NAT7, AT1G29670, AT3G19920, RABC2A, AT5G19390, AFP3, CCX4,
AT1G16080, AT5G38640, AT5G19500, RTFL15, CXIP2, UBQ12, AT2G34010, MIR168a, AMP1, AT1G31485, AT2G37140, BZO2H3, AT3G59390, AT2G23118, AT5G10070, ROH1, UBQ9, AT4G17410, AT1G47915, AT2G25430, AT5G10946, UBP23, PP7, AT3G04950, AT2G45720,
IPK2BETA, UXS5, AT2G14500, DHDPS1, VPS20.1, NPH4, GPAT7, SIP2;1, WRKY29, AT1G47920, AT3G06440, AT5G61040, AT5G61450, AT1G14560, AT2G31920, NDL2, DOF2, TLP8, AT4G31070, AT5G18970, AT3G18760, CPK2, AT3G43402, AT1G05920, HMT-1,
AT3G03610, AT5G49920, AT1G78010, AT3G14330, AT3G12460, IMD2, AT1G04985, LCD, GSTF9, AT4G31080, CES, AT1G49405, PAP23, AT5G49610, AT2G38370, GRXS13, AT5G20165, AT1G48390, AT5G03990, AT4G22440, AT2G16365, RHS14, AT5G04270, ORA59, AT2G41330,
AT5G01760, AT4G31075, AT4G02650, AT2G26267, AT1G17450, TOC1, AT2G45590, AT4G25800, HDG4, AT1G18415, AT2G26355

Transcription factor gene: AT2G33860
Family: ARF
Product: Transcriptional factor B3 family protein / auxin-responsive factor AUX/IAA-like protein
